# Phosphotransferase system (PTS) - Mesomycoplasma conjunctivae
KEGG pathway mco02060
Organism: Mesomycoplasma conjunctivae (Prokaryotes > Bacteria > Mycoplasmatota > Mesomycoplasma)
Derived from the reference map by orthology, which does not show that the pathway is active here.
Class: Environmental Information Processing > Membrane transport

The phosphoenolpyruvate (PEP)-dependent phosphotransferase system (PTS) is a major mechanism used by bacteria for uptake of carbohydrates, particularly hexoses, hexitols, and disaccharides, where the source of energy is from PEP. The PTS consists of two general components, enzyme I (EI) and histidine phosphocarrier protein (HPr), and of membrane-bound sugar specific permeases (enzymes II). Each enzyme II (EII) complex consists of one or two hydrophobic integral membrane domains (domains C and D) and two hydrophilic domains (domains A and B). EII complexes may exist as distinct proteins or as a single multidomain protein. The PTS catalyzes the uptake of carbohydrates and their conversion into their respective phosphoesters during transport. There are four successive phosphoryl transfers in the PTS. Initial autophosphorylation of EI, using PEP as a substrate, is followed by transfer of the phosphoryl group from EI to HPr. EIIA catalyzes the self-phosphoryl transfer from HPr after which the phosphoryl group is transferred to histidine or cysteine residues of EIIB. The sugar is transported through the membrane-bound EIIC and is phosphorylated by the appropriate sugar-specific EIIB.

Interactions and regulation (reference wiring, genes placed by orthology):
  Key: -> activation, -| inhibition, => induced expression, =| repressed expression, --- binding, -+- dissociation, ..> indirect effect, -/- lost interaction, ... state change.
  ptsI -> ptsH (phosphorylation)
  ptsH -> mtlF/mtlA; the complex of sgaT + MCJ_001070 [ulaC]/MCJ_003320 [ulaC] + MCJ_001080 [ulaB]/MCJ_003310 [ulaB]; ptsG (phosphorylation)
  ptsG is linked to D-Glucose 6-phosphate (relation type not given)
  mtlF/mtlA is linked to D-Mannitol 1-phosphate (relation type not given)
  The complex of sgaT + MCJ_001070 [ulaC]/MCJ_003320 [ulaC] + MCJ_001080 [ulaB]/MCJ_003310 [ulaB] is linked to L-Ascorbate 6-phosphate (relation type not given)
  ptsH -> fruA (phosphorylation)
  D-Glucose/D-Glucoside is linked to ptsG (relation type not given)
  Mannitol is linked to mtlF/mtlA (relation type not given)
  Ascorbate is linked to the complex of sgaT + MCJ_001070 [ulaC]/MCJ_003320 [ulaC] + MCJ_001080 [ulaB]/MCJ_003310 [ulaB] (relation type not given)

Genes:
  MCJ_001070: PTS system enzyme IIA component [K02821; EC 2.7.1.194]
  MCJ_001080: PUTATIVE PTS system galactitol-specific enzyme IIB comp [K02822; EC 2.7.1.194]
  sgaT (MCJ_001090): Transport protein [K03475]
  ptsH (MCJ_001940): PUTATIVE Phosphocarrier protein HPr [K02784]
  ptsG (MCJ_001950): PTS system, glucose-specific IIABC component [K20118; EC 2.7.1.199]
  sgaT (MCJ_003300): Transport protein sgaT [K03475]
  MCJ_003310: PTS system enzyme IIB component [K02822; EC 2.7.1.194]
  MCJ_003320: PENTITOL PHOSPHOTRANSFERASE ENZYME II, A COMPO [K02821; EC 2.7.1.194]
  ptsI (MCJ_004010): Phosphoenolpyruvate-protein phosphotransferase [K08483; EC 2.7.3.9]
  fruA (MCJ_005330): PTS system, fructose-specific IIABC component [K02770; EC 2.7.1.202]
  mtlF (MCJ_006400): PTS system mannitol-specific component IIA [K02798; EC 2.7.1.197]
  mtlA (MCJ_006420): PTS system, mannitol-specific IIBC component [K02800; EC 2.7.1.197]

Compounds on the reference map, across all species:
Pyruvate; D-Glucose; Ascorbate; Phosphoenolpyruvate; Sucrose; D-Glucose 6-phosphate; D-Fructose; D-Galactose; N-Acetyl-D-glucosamine; D-Mannose; Cellobiose; Maltose; Lactose; D-Mannose 6-phosphate; D-Glucosamine; D-Glucosamine 6-phosphate; D-Fructose 1,6-bisphosphate; N-Acetyl-D-glucosamine 6-phosphate; Mannitol; D-Mannitol 1-phosphate; alpha,alpha'-Trehalose 6-phosphate; Nitrogen; D-Sorbitol; alpha,alpha-Trehalose; D-Fructose 1-phosphate; Sorbitol 6-phosphate; D-Galactose 6-phosphate; N-Acetyl-D-galactosamine; Salicin; Sorbose; Chitobiose; Galactitol; D-Glucoside; D-Galactosamine; N-Acetylmuramate; Sorbose 1-phosphate; Maltose 6'-phosphate; 2-Amino-2-deoxy-D-gluconate; 6-Phospho-beta-D-glucosyl-(1,4)-D-glucose; Lactose 6'-phosphate; Arbutin; Arbutin 6-phosphate; Salicin 6-phosphate; Galactitol 1-phosphate; N-Acetyl-D-galactosamine 6-phosphate; D-Galactosamine 6-phosphate; 2-O-(alpha-D-Mannosyl)-D-glycerate; L-Ascorbate 6-phosphate; Fructoselysine; Fructoselysine 6-phosphate; Sucrose 6-phosphate; N-Acetylmuramic acid 6-phosphate; 2-O-(6-Phospho-alpha-mannosyl)-D-glycerate; D-Glucosaminate-6-phosphate; Glucoselysine; Glucoselysine-6-phosphate; N,N'-Diacetylchitobiose 6'-phosphate

Related pathways:
  Fructose and mannose metabolism
